Organism: Candidatus Methanobinarius endosymbioticus. Proteins placed by automatic annotation (unreviewed entries).

Member: S-methyl-5'-thioinosine phosphorylase (EC 2.4.2.44). Genes: ALNOE001_10560 (A0A366MB91)
  S-methyl-5'-thioinosine + phosphate = 5-(methylsulfanyl)-alpha-D-ribose 1-phosphate + hypoxanthine [RHEA:30643]

Pathway: purine nucleoside salvage (purine metabolism) in Candidatus Methanobinarius endosymbioticus.
